# beta-Lactam resistance - Leptolyngbya boryana
KEGG pathway lbo01501
Organism: Leptolyngbya boryana (Prokaryotes > Bacteria > Cyanobacteriota > Leptolyngbya)
Genes are placed on KEGG's reference pathway by orthology. The organism may not use every step.
Class: Human Diseases > Drug resistance: antimicrobial

Interactions and regulation (reference wiring, genes placed by orthology)
LBWT_53600 [penP] inhibits beta-Lactam antibiotics.
beta-Lactam antibiotics inhibits LBWT_33290 [mrcA]/LBWT_8100 [mrcA], LBWT_43020 [mrdA], LBWT_48900 [ftsI] and the complex of LBWT_11840 [acrB]/LBWT_49020 [acrB]/LBWT_53400 [acrB] + LBWT_11830 [acrA]/LBWT_49010 [acrA]/LBWT_53410 [acrA].
beta-Lactam antibiotics indirectly activates LBWT_13770 [ampG].

Genes
LBWT_13770: major facilitator superfamily MFS_1 [K08218]
LBWT_53600: beta-lactamase, putative [K17836; EC 3.5.2.6]
LBWT_11830: efflux transporter, RND family, MFP subunit [K03585]
LBWT_49010: RND family efflux transporter MFP subunit [K03585]
LBWT_53410: RND family efflux transporter, MFP subunit [K03585]
LBWT_11840: cation/multidrug efflux pump [K18138]
LBWT_49020: cation/multidrug efflux pump [K18138]
LBWT_53400: hydrophobe/amphiphile efflux-1 (HAE1) family transporter [K18138]
LBWT_33290: penicillin-binding protein, 1A family [K05366; EC 2.4.99.28, 3.4.16.4]
LBWT_8100: penicillin-binding protein, 1A family [K05366; EC 2.4.99.28, 3.4.16.4]
LBWT_43020: peptidoglycan glycosyltransferase [K05515; EC 3.4.16.4]
LBWT_48900: cell division protein FtsI/penicillin-binding protein 2 [K03587; EC 3.4.16.4]
